Path2Models BMID000000141403: Isoquinoline alkaloid biosynthesis
Organism: Burkholderia ambifaria (strain MC40-6)
2 reactions and 6 genes.
The model assigns no subsystems; reactions are grouped by the KEGG pathway of their KEGG reaction, so a group may be only a fragment of its pathway. Arrows are two-way because the pipeline did not curate directions.

- 2-oxoglutarate + L-tyrosine zwitterion ⇌ 3-(4-hydroxyphenyl)pyruvate + L-glutamate in the intracellular. L-tyrosine:2-oxoglutarate aminotransferase (EC 2.6.1.1, 2.6.1.5, 2.6.1.57, 2.6.1.9), encoded by BamMC406_0353 or BamMC406_2723 or BamMC406_2076 or BamMC406_2128 or BamMC406_4233 or MetaCyc_GH38_4310_MONOMER.
- H(+) + H2O + dioxygen + L-tyrosine zwitterion ⇌ H(+) + NH4(+) + 3-(4-hydroxyphenyl)pyruvate + hydrogen peroxide in the intracellular. L-Tyrosine:oxygen oxidoreductase (deaminating) (EC 1.4.3.2), encoded by BamMC406_0353 or BamMC406_2076 or BamMC406_2128 or BamMC406_2723 or BamMC406_4233.